Organism: Rattus norvegicus (translated from human by orthology)
Evidence: text mining, prediction, high-throughput screens or automatic expansion of pathway diagrams; not curated as such by hand

Text-mined or predicted regulation:
1. Transcription factors without a cited paper, each regulates transcription of [this gene product]: A0A8I5ZMQ8, E2f4, Egr1, Ets1, Mitf, Tfap2c [PAZAR, DoRothEA confidence D]; Hbp1, Zfx [ReMap, DoRothEA confidence D]

Target: Atp1b3
Identifier: A0A8I6AFS5